Membrane Lipid Metabolism in Leucobacter chromiiresistens JG 31
Subsystem of EMBL GEMs Leucobacter chromiiresistens JG 31, a genome-scale metabolic model of Leucobacter chromiiresistens JG 31. It holds 42 reactions and 13 genes.
The model file names no subsystems; reactions are grouped by the subsystem or pathway that their identifiers have in BiGG, VMH, KEGG or MetaCyc, so a group may be only a fragment of its pathway.

1. Acyl-CoA dehydrogenase (butanoyl-CoA) (ACOAD1f), EC 1.3.99.3
   Butanoyl-CoA + FAD <=> Crotonoyl-CoA + FADH2  (cytosol)

2. 3-hydroxyacyl-CoA dehydratase (3-hydroxybutanoyl-CoA) (ECOAH1), EC 4.2.1.55
   (S)-3-Hydroxybutanoyl-CoA <=> Crotonoyl-CoA + H2O  (cytosol)
   Genes: WP_010155704.1 or WP_010155717.1 or WP_010156683.1 or WP_010157148.1

3. Acyl-CoA dehydrogenase (hexanoyl-CoA) (ACOAD2f), EC 1.3.99.3
   FAD + Hexanoyl-CoA (n-C6:0CoA) <=> FADH2 + Trans-Hex-2-enoyl-CoA  (cytosol)

4. 3-hydroxyacyl-CoA dehydratase (3-hydroxyhexanoyl-CoA) (ECOAH2), EC 4.2.1.74
   (S)-3-Hydroxyhexanoyl-CoA <=> H2O + Trans-Hex-2-enoyl-CoA  (cytosol)
   Genes: WP_010155704.1 or WP_010155717.1 or WP_010156683.1 or WP_010157148.1

5. Acyl-CoA dehydrogenase (octanoyl-CoA) (ACOAD3f), EC 1.3.99.3
   FAD + Octanoyl-CoA (n-C8:0CoA) <=> FADH2 + Trans-Oct-2-enoyl-CoA  (cytosol)

6. 3-hydroxyacyl-CoA dehydratase (3-hydroxyoctanoyl-CoA) (ECOAH3), EC 4.2.1.74
   (S)-3-Hydroxyoctanoyl-CoA <=> H2O + Trans-Oct-2-enoyl-CoA  (cytosol)
   Genes: WP_010155704.1 or WP_010155717.1 or WP_010156683.1 or WP_010157148.1

7. Acyl-CoA dehydrogenase (decanoyl-CoA) (ACOAD4f), EC 1.3.99.3
   Decanoyl-CoA (n-C10:0CoA) + FAD <=> Trans-Dec-2-enoyl-CoA + FADH2  (cytosol)

8. 3-hydroxyacyl-CoA dehydratase (3-hydroxydecanoyl-CoA) (ECOAH4), EC 4.2.1.74
   (S)-3-Hydroxydecanoyl-CoA <=> Trans-Dec-2-enoyl-CoA + H2O  (cytosol)
   Genes: WP_010155704.1 or WP_010155717.1 or WP_010156683.1 or WP_010157148.1

9. Acyl-CoA dehydrogenase (dodecanoyl-CoA) (ACOAD5f), EC 1.3.99.3
   Dodecanoyl-CoA (n-C12:0CoA) + FAD => Trans-Dodec-2-enoyl-CoA + FADH2  (cytosol)

10. 3-hydroxyacyl-CoA dehydratase (3-hydroxydodecanoyl-CoA) (ECOAH5), EC 4.2.1.74
   (S)-3-Hydroxydodecanoyl-CoA <=> Trans-Dodec-2-enoyl-CoA + H2O  (cytosol)
   Genes: WP_010155704.1 or WP_010156683.1 or WP_010157148.1

11. 3-cis-2-trans-enoyl-CoA isomerase (CTECOAI6), EC 5.3.3.8
   Tetradecenoyl-CoA (n-C14:1CoA) <=> Trans-Tetradec-2-enoyl-CoA  (cytosol)
   Genes: WP_010155704.1 or WP_010157148.1

12. 3-hydroxyacyl-CoA dehydratase (3-hydroxytetradecanoyl-CoA) (ECOAH6), EC 4.2.1.74
   (S)-3-Hydroxytetradecanoyl-CoA <=> H2O + Trans-Tetradec-2-enoyl-CoA  (cytosol)
   Genes: WP_010155704.1 or WP_010155717.1 or WP_010156683.1 or WP_010157148.1

13. 3-cis-2-trans-enoyl-CoA isomerase (CTECOAI7), EC 5.3.3.8
   Hexadecenoyl-CoA (n-C16:1CoA) <=> Trans-Hexadec-2-enoyl-CoA  (cytosol)
   Genes: WP_010155704.1 or WP_010157148.1

14. 3-hydroxyacyl-CoA dehydratase (3-hydroxyhexadecanoyl-CoA) (ECOAH7), EC 4.2.1.74
   (S)-3-Hydroxyhexadecanoyl-CoA <=> H2O + Trans-Hexadec-2-enoyl-CoA  (cytosol)
   Genes: WP_010155704.1 or WP_010155717.1 or WP_010156683.1 or WP_010157148.1

15. 3-cis-2-trans-enoyl-CoA isomerase (CTECOAI8), EC 5.3.3.8
   Octadecenoyl-CoA (n-C18:1CoA) <=> Trans-Octadec-2-enoyl-CoA  (cytosol)
   Genes: WP_010155704.1 or WP_010157148.1

16. 3-hydroxyacyl-CoA dehydratase (3-hydroxyoctadecanoyl-CoA) (ECOAH8), EC 4.2.1.134
   (S)-3-Hydroxyoctadecanoyl-CoA <=> H2O + Trans-Octadec-2-enoyl-CoA  (cytosol)
   Genes: WP_010155704.1 or WP_010157148.1

17. Acetyl-CoA C-acetyltransferase (ACACT1r), EC 2.3.1.9
   2 Acetyl-CoA <=> Acetoacetyl-CoA + CoA  (cytosol)
   Genes: WP_010155718.1 or WP_010155866.1

18. 3-hydroxyacyl-CoA dehydrogenase (acetoacetyl-CoA) (HACD1), EC 1.1.1.35
   Acetoacetyl-CoA + H+ + NADH <=> (S)-3-Hydroxybutanoyl-CoA + NAD+  (cytosol)
   Genes: WP_010155716.1 or WP_010156896.1 or WP_010157148.1

19. 3-hydroxyacyl-CoA dehydrogenase (acetoacetyl-CoA) (HACD1i), EC 1.1.1.35
   (S)-3-Hydroxybutanoyl-CoA + NAD+ => Acetoacetyl-CoA + H+ + NADH  (cytosol)
   Genes: WP_010157148.1

20. 3-ketoacyl-CoA thiolase (KAT1), EC 2.3.1.9
   Acetoacetyl-CoA + CoA => 2 Acetyl-CoA  (cytosol)
   Genes: WP_029608325.1

21. Acetyl-CoA acyltransferase (hexadecanoyl-CoA), (r) (ACACT8r)
   3-Oxooctadecanoyl-CoA + CoA <=> Acetyl-CoA + Palmitoyl-CoA (n-C16:0CoA)  (cytosol)
   Genes: WP_029608325.1

22. Acetyl-CoA carboxylase (ACCOAC), EC 6.4.1.2
   Acetyl-CoA + ATP + Bicarbonate => ADP + H+ + Malonyl-CoA + Phosphate  (cytosol)

23. Malonyl-CoA-ACP transacylase (MCOATA), EC 2.3.1.86
   Acyl carrier protein + Malonyl-CoA <=> CoA + Malonyl-[acyl-carrier protein]  (cytosol)
   Genes: WP_010157101.1

24. Beta-ketoacyl-ACP synthase (KAS14), EC 2.3.1.86
   Acetyl-ACP + H+ + Malonyl-[acyl-carrier protein] => Acyl carrier protein + Acetoacetyl-ACP + CO2  (cytosol)
   Genes: WP_010157097.1 or WP_010157426.1

25. Acetyl-CoA ACP transacylase (ACOATA), EC 2.3.1.86
   Acyl carrier protein + Acetyl-CoA <=> Acetyl-ACP + CoA  (cytosol)
   Genes: WP_010157097.1 or WP_010157426.1

26. Beta-ketoacyl-ACP synthase (2) (KAS15), EC 2.3.1.180
   Acetyl-CoA + H+ + Malonyl-[acyl-carrier protein] => Acetoacetyl-ACP + CO2 + CoA  (cytosol)
   Genes: WP_010157097.1 or WP_010157426.1

27. 3-hydroxy-myristoyl-ACP synthesis (KAS16)
   Dodecanoyl-ACP (n-C12:0ACP) + 2 H+ + Malonyl-[acyl-carrier protein] + NADPH => (R)-3-Hydroxytetradecanoyl-[acyl-carrier protein] + Acyl carrier protein + CO2 + NADP+  (cytosol)
   Genes: WP_010157097.1 and WP_010157717.1

28. Malonyl-ACP decarboxylase (MACPD), EC 4.1.1.87
   H+ + Malonyl-[acyl-carrier protein] => Acetyl-ACP + CO2  (cytosol)
   Genes: WP_010157097.1 or WP_010157426.1

29. 3-hydroxyacyl-CoA dehydrogenase (3-oxohexanoyl-CoA) (HACD2), EC 1.1.1.35
   3-Oxohexanoyl-CoA + H+ + NADH <=> (S)-3-Hydroxyhexanoyl-CoA + NAD+  (cytosol)
   Genes: WP_010155716.1 or WP_010156896.1 or WP_010157148.1

30. 3-hydroxyacyl-CoA dehydrogenase (3-oxohexanoyl-CoA) (HACD2i), EC 1.1.1.35
   (S)-3-Hydroxyhexanoyl-CoA + NAD+ => 3-Oxohexanoyl-CoA + H+ + NADH  (cytosol)
   Genes: WP_010157148.1

31. 3-hydroxyacyl-CoA dehydrogenase (3-oxooctanoyl-CoA) (HACD3), EC 1.1.1.35
   3-Oxooctanoyl-CoA + H+ + NADH <=> (S)-3-Hydroxyoctanoyl-CoA + NAD+  (cytosol)
   Genes: WP_010155716.1 or WP_010156896.1 or WP_010157148.1

32. 3-hydroxyacyl-CoA dehydrogenase (3-oxooctanoyl-CoA) (HACD3i), EC 1.1.1.35
   (S)-3-Hydroxyoctanoyl-CoA + NAD+ => 3-Oxooctanoyl-CoA + H+ + NADH  (cytosol)
   Genes: WP_010157148.1

33. 3-hydroxyacyl-CoA dehydrogenase (3-oxodecanoyl-CoA) (HACD4), EC 1.1.1.35
   3-Oxodecanoyl-CoA + H+ + NADH <=> (S)-3-Hydroxydecanoyl-CoA + NAD+  (cytosol)
   Genes: WP_010155716.1 or WP_010156896.1 or WP_010157148.1

34. 3-hydroxyacyl-CoA dehydrogenase (3-oxodecanoyl-CoA) (HACD4i), EC 1.1.1.35
   (S)-3-Hydroxydecanoyl-CoA + NAD+ => 3-Oxodecanoyl-CoA + H+ + NADH  (cytosol)
   Genes: WP_010157148.1

35. 3-hydroxyacyl-CoA dehydrogenase (3-oxododecanoyl-CoA) (HACD5), EC 1.1.1.35
   3-Oxododecanoyl-CoA + H+ + NADH <=> (S)-3-Hydroxydodecanoyl-CoA + NAD+  (cytosol)
   Genes: WP_010155716.1 or WP_010156896.1 or WP_010157148.1

36. 3-hydroxyacyl-CoA dehydrogenase (3-oxododecanoyl-CoA) (HACD5i), EC 1.1.1.35
   (S)-3-Hydroxydodecanoyl-CoA + NAD+ => 3-Oxododecanoyl-CoA + H+ + NADH  (cytosol)
   Genes: WP_010157148.1

37. 3-hydroxyacyl-CoA dehydrogenase (3-oxotetradecanoyl-CoA) (HACD6), EC 1.1.1.35
   3-Oxotetradecanoyl-CoA + H+ + NADH <=> (S)-3-Hydroxytetradecanoyl-CoA + NAD+  (cytosol)
   Genes: WP_010155716.1 or WP_010156896.1 or WP_010157148.1

38. 3-hydroxyacyl-CoA dehydrogenase (3-oxotetradecanoyl-CoA) (HACD6i), EC 1.1.1.35
   (S)-3-Hydroxytetradecanoyl-CoA + NAD+ => 3-Oxotetradecanoyl-CoA + H+ + NADH  (cytosol)
   Genes: WP_010157148.1

39. 3-hydroxyacyl-CoA dehydrogenase (3-oxohexadecanoyl-CoA) (HACD7), EC 1.1.1.35
   3-Oxohexadecanoyl-CoA + H+ + NADH <=> (S)-3-Hydroxyhexadecanoyl-CoA + NAD+  (cytosol)
   Genes: WP_010155716.1 or WP_010156896.1 or WP_010157148.1

40. 3-hydroxyacyl-CoA dehydrogenase (3-oxohexadecanoyl-CoA) (HACD7i), EC 1.1.1.35
   (S)-3-Hydroxyhexadecanoyl-CoA + NAD+ => 3-Oxohexadecanoyl-CoA + H+ + NADH  (cytosol)
   Genes: WP_010157148.1

41. 3-hydroxyacyl-CoA dehydrogenase (3-oxooctadecanoyl-CoA), peroxisomal (HACD8), EC 1.1.1.35
   3-Oxooctadecanoyl-CoA + H+ + NADH <=> (S)-3-Hydroxyoctadecanoyl-CoA + NAD+  (cytosol)
   Genes: WP_010155716.1 or WP_010156896.1 or WP_010157148.1

42. 3-hydroxyacyl-CoA dehydrogenase (3-oxooctadecanoyl-CoA) (HACD8i), EC 1.1.1.35
   (S)-3-Hydroxyoctadecanoyl-CoA + NAD+ => 3-Oxooctadecanoyl-CoA + H+ + NADH  (cytosol)
   Genes: WP_010157148.1